One subsystem of Worm-GEM, a genome-scale metabolic model of Caenorhabditis elegans, version 2.1.0: 41 reactions and 16 genes.

- 4,4-dimethyl-5alpha-cholesta-8,14,24-trien-3beta-ol + H+ + NADPH -> 14-demethyllanosterol + NADP+ in the endoplasmic reticulum. C-14 Sterol Reductase (EC 1.3.1.70), encoded by dhcr-7. PMID 11969204, 16784888, 7946524.
- 4alpha-carboxy-4beta-methyl-5alpha-cholesta-8,24-dien-3beta-ol + NADP+ -> 3-keto-4-methylzymosterol + CO2 + H+ + NADPH in the endoplasmic reticulum. C-3 Sterol Dehydrogenase (4-Methylzymosterol) (EC 1.1.1.170), encoded by hsd-1. PMID 10710235, 14506130.
- 4alpha-carboxy-4beta-methyl-5alpha-cholesta-8,24-dien-3beta-ol + NAD+ -> 3-keto-4-methylzymosterol + CO2 + H+ + NADH in the endoplasmic reticulum. C-3 Sterol Dehydrogenase (4-Methylzymosterol) (EC 1.1.1.170), encoded by hsd-1. PMID 12829805.
- acetoacetyl-CoA + acetyl-CoA + H2O -> CoA + H+ + HMG-CoA in the cytosol. 3-hydroxy-3-methylglutaryl-CoA synthase (acetoacetyl-CoA) (EC 2.3.3.10), encoded by hmgs-1. PMID 7913309, 11087424, 11108725, 1358203, 7893153.
- 2 H+ + HMG-CoA + 2 NADPH -> (R)-mevalonate + CoA + 2 NADP+ in the endoplasmic reticulum. hydroxymethylglutaryl-CoA reductase (Ir) (EC 1.1.1.88), encoded by hmgr-1. PMID 2991281.
- HMG-CoA -> acetoacetate + acetyl-CoA in the peroxisome. hydroxymethylglutaryl-CoA lyase (EC 4.1.3.4), encoded by Y71G12B.10. PMID 11111079.
- (R)-5-diphosphomevalonate + ATP -> ADP + CO2 + isopentenyl-pPP + Pi in the cytosol. ATP:(R)-5-diphosphomevalonate carboxy-lyase (adding ATP (EC 4.1.1.33), encoded by Y48B6A.13. PMID 8626466, 11108725, 12121718, 12520181, 12736493, 12913254, 14972328, 15467276, 17180682, 9375384.
- dimethylallyl-PP + isopentenyl-pPP -> geranyl-PP + PPi in the cytosol. Dimethylallyl-diphosphate:isopentenyl-diphosphate dimethylallyltranstransferase (EC 2.5.1.1, 2.5.1.10, 2.5.1.29), encoded by fdps-1. PMID 10026212, 9741684, 16684881, 11108725, 12121718, 17180682, 7295734, 8119922, 8188698.
- geranyl-PP + isopentenyl-pPP -> farnesyl-PP + PPi in the cytosol. Geranyl-diphosphate:isopentenyl-diphosphate geranyltrans-transferase (EC 2.5.1.1, 2.5.1.10, 2.5.1.29), encoded by fdps-1. PMID 10026212, 9741684, 16684881, 11108725, 12121718, 17180682, 7295734, 8119922, 8188698.
- 2 H+ + lanosterol + 3 NADPH + 3 O2 -> 4,4-dimethyl-5alpha-cholesta-8,14,24-trien-3beta-ol + formate + 4 H2O + 3 NADP+ in the cytosol. Cytochrome P450 Lanosterol 14-Alpha-Demethylase (NADP) (EC 1.14.14.1), no gene assigned. PMID 10405341. reaction added by gap filling
- H+ + lathosterol + NADPH + O2 -> 2 H2O + NADP+ + provitamin D3 in the endoplasmic reticulum. Lathosterol Oxidase (EC 1.14.19.20), no gene assigned. PMID 10344195. reaction added by gap filling
- H+ + NADPH + provitamin D3 -> cholesterol + NADP+ in the endoplasmic reticulum. 7-Dehydrocholesterol Reductase (EC 1.3.1.21), encoded by dhcr-7. PMID 15670717.
- H+ + NADH + O2 + provitamin D3 -> 27alpha-hydroxy-7-dehydrocholesterol + H2O + NAD+ in the cytosol. cytochrome P450 (provitamin D3) (EC 1.14.15.15), encoded by cyp-44A1. PMID 11254748, 12581873.
- H+ + NADPH + zymosterol -> cholestenol + NADP+ in the cytosol. 24-dehydrocholesterol reductase (zymosterol) (EC 1.3.1.72), encoded by dhcr-24. PMID 12162789, 9291139, 9638657.
- HMG-CoA -> acetoacetate + acetyl-CoA in the mitochondria. (S)-3-hydroxy-3-methylglutaryl-CoA acetoacetate-lyase (acetyl-CoA-forming) (EC 4.1.3.4), encoded by Y71G12B.10. PMID 8440722, 164460.
- acetoacetate + ATP + CoA -> acetoacetyl-CoA + AMP + PPi in the mitochondria. Acetoacetate:CoA ligase (AMP-forming) (EC 6.2.1.16), encoded by sur-5. PMID 4073493.
- 2 farnesyl-PP + H+ + NADPH -> NADP+ + 2 PPi + squalene in the endoplasmic reticulum. Squalene Synthase (EC 2.5.1.21), no gene assigned. PMID 1318747. reaction added by gap filling
- lathosterol + NADP+ <-> 5alpha-cholesta-7,24-dien-3beta-ol + H+ + NADPH in the endoplasmic reticulum. Lanosterol D24-Reductase (EC 1.3.1.72), encoded by dhcr-24. PMID 7946524.
- 5alpha-cholesta-7,24-dien-3beta-ol + H+ + NADPH + O2 -> 7-dehydrodesmosterol + 2 H2O + NADP+ in the endoplasmic reticulum. Lathosterol Oxidase (EC 1.14.19.20), no gene assigned. PMID 10344195. reaction added by gap filling
- 7-dehydrodesmosterol + H+ + NADPH -> desmosterol + NADP+ in the endoplasmic reticulum. 7-Dehydrocholesterol Reductase (EC 1.3.1.21), encoded by dhcr-7. PMID 9465114.
- desmosterol + FADH2 -> cholesterol + FAD in the endoplasmic reticulum. 24-Dehydrocholesterol Reductase [Precursor] (EC 2.3.1.42), encoded by dhcr-24. PMID 17984220, 19520779, 19520780.
- desmosterol + H+ + NADPH -> cholesterol + NADP+ in the endoplasmic reticulum. Desmosterol Reductase (EC 1.3.1.72), encoded by dhcr-24. PMID 17015489, 18216769, 6833883, 11229876.
- H+ + NADPH + zymosterol <-> cholestenol + NADP+ in the endoplasmic reticulum. Delta24-Sterol Reductase (EC 1.3.1.72), encoded by dhcr-24. PMID 12162789, 9291139, 9638657.
- 7-dehydrodesmosterol + H+ + NADPH <-> desmosterol + NADP+ in the nucleus. 7-Dehydrocholesterol Reductase (EC 1.3.1.21), encoded by dhcr-7. PMID 11111101.
- desmosterol + H+ + NADPH <-> cholesterol + NADP+ in the nucleus. 3-hydroxyacyl-CoA dehydrogenase (desmosterol) (EC 1.1.1.35), no gene assigned. PMID 11111101.
- H+ + NADPH + 4,4-dimethyl-5alpha-cholesta-8,14-dien-3beta-ol <-> 4,4-dimethyl-5alpha-cholesta-8-en-3-beta-ol + NADP+ in the endoplasmic reticulum. Delta14-Sterol Reductase (EC 1.3.1.70), encoded by dhcr-7. PMID 11111101.
- 3 24,25-dihydrolanosterol + CO2 <-> 2 H2O + 3 4,4-dimethyl-5alpha-cholesta-8,14-dien-3beta-ol + 4 One Carbon Unit in the cytosol. 24,25-dihydrolanosterol to 4,4-Dimethylcholesta-8(9),14-Dien-3Beta-Ol conversion, no gene assigned. PMID 11111101.
- CO2 + 3 lanosterol -> 3 4,4-dimethyl-5alpha-cholesta-8,14,24-trien-3beta-ol + 2 H2O + 4 One Carbon Unit in the cytosol. lanosterol to 4,4-dimethyl-5alpha-cholesta-8,14,24-trien-3beta-ol conversion, no gene assigned. PMID 11111101.
- 2 H+ + HMG-CoA + 2 NADPH -> (R)-mevalonate + CoA + 2 NADP+ in the peroxisome. (R)-Mevalonate:NADP+ oxidoreductase (CoA acylating) (EC 1.1.1.34), encoded by hmgr-1. PMID 10698924, 11108725, 12454262, 3745272, 3883347.
- (R)-mevalonate + ATP -> (R)-5-phosphomevalonate + ADP + H+ in the peroxisome. Mevalonate Kinase (ATP) (EC 2.7.1.36), encoded by mvk-1. PMID 11111079.
- (R)-5-phosphomevalonate + ATP -> (R)-5-diphosphomevalonate + ADP in the peroxisome. Phosphomevalonate Kinase (EC 2.7.4.2), encoded by F32D8.13. PMID 11111079.
- (R)-5-diphosphomevalonate + ATP -> ADP + CO2 + isopentenyl-pPP + Pi in the peroxisome. Diphosphomevalonate Decarboxylase (EC 4.1.1.33), encoded by Y48B6A.13. PMID 8188698.
- dimethylallyl-PP + isopentenyl-pPP -> geranyl-PP + PPi in the peroxisome. Dimethylallyltranstransferase (EC 2.5.1.1), encoded by fdps-1. PMID 8188698.
- geranyl-PP + isopentenyl-pPP -> farnesyl-PP + PPi in the peroxisome. Geranyltranstransferase (EC 2.5.1.10), encoded by fdps-1. PMID 8188698.
- isopentenyl-pPP <-> dimethylallyl-PP in the peroxisome. Isopentenyl-Diphosphate D-Isomerase (EC 5.3.3.2), encoded by idi-1. PMID 11111079.
- H2O + 1-Gamma-Linolenoyl-Cholesterol, Cholesterol-Ester (18:3, Delta 6, 9, 12) -> cholesterol + gamma-linolenate + H+ in the lysosome. sterol esterase (EC 3.1.1.13), encoded by lipl-1 or lipl-3 or lipl-5. PMID 377822.
- H2O + 1-Linoleoyl-Cholesterol, Cholesterol-Ester (18:2, Delta 9, 12) -> cholesterol + H+ + linoleate in the lysosome. Hydrolysis of 1-Linoleoyl-Cholesterol, Cholesterol-Ester (18:2, Delta 9, 12) (EC 3.1.1.13), encoded by lipl-1 or lipl-3 or lipl-5. PMID 377822.
- H2O + 1-Vaccenoyl-Cholesterol, Cholesterol-Ester (18:1, Delta 11) -> cholesterol + cis-vaccenic acid + H+ in the lysosome. Hydrolysis of 1-Vaccenoyl-Cholesterol, Cholesterol-Ester (18:1, Delta 11) (EC 3.1.1.13), encoded by lipl-1 or lipl-3 or lipl-5. PMID 377822.
- H2O + Cholesteryl Arachidonate, Cholesterol-Ester (20:4, Delta 5,8,11,14) -> arachidonate + cholesterol + H+ in the lysosome. sterol esterase (Cholesteryl Arachidonate) (EC 3.1.1.13), encoded by lipl-1 or lipl-3 or lipl-5. PMID 377822.
- H2O + Cholesteryl Docosahexanoate, Cholesterol-Ester (22:6, Delta 4,7,10,13,16,19) -> cholesterol + DHA + H+ in the lysosome. sterol esterase (EC 3.1.1.13), encoded by lipl-1 or lipl-3 or lipl-5. PMID 377822.
- (R)-mevalonate + H+ <-> H2O + Mevalonate-Lactone in the cytosol. mevalonate lactonisation, no gene assigned. PMID 11522061.

Subsystem: Cholesterol metabolism